Pathway: Peroxisome - Corynebacterium comes
KEGG pathway ccoe04146
Organism: Corynebacterium comes (Prokaryotes > Bacteria > Actinomycetota > Corynebacterium)
The steps and any description are KEGG's general ones. This genome's genes are matched to them by orthology.
Class: Cellular Processes > Transport and catabolism

## Genes
  fadD (CETAM_01830): Long-chain-fatty-acid--CoA ligase [K01897; EC 6.2.1.3]
  CETAM_09770: Long-chain-fatty-acid--CoA ligase FadD15 [K01897; EC 6.2.1.3]
  nudC (CETAM_03340): NADH pyrophosphatase [K03426; EC 3.6.1.22]
  icd (CETAM_02885): Isocitrate dehydrogenase [NADP] [K00031; EC 1.1.1.42]
  katA (CETAM_01375): Catalase [K03781; EC 1.11.1.6]
  katE (CETAM_09975): Catalase HPII [K03781; EC 1.11.1.6]
  sodA (CETAM_12590): Superoxide dismutase [Mn] [K04564; EC 1.15.1.1]
